Poly(ribitol phosphate) teichoic acid biosynthesis in Compostibacillus humi

Class: Cell wall biogenesis. Proteins placed by automatic annotation (unreviewed entries).

Member: ribitol-5-phosphate 2-dehydrogenase (NADP(+)) (EC 1.1.1.405). Genes: tarJ (GCM10010978_21620, A0A8J2TPM8)
  D-ribitol 5-phosphate + NADP(+) = D-ribulose 5-phosphate + NADPH + H(+) [RHEA:19921]
